Organism: Ewingella americana ATCC 33852. Proteins placed by automatic annotation (unreviewed entries).

Sub-pathway: formate from pyruvate
Step 1 of 1: formate C-acetyltransferase (EC 2.3.1.54). Genes: pflB (GEAM_1027, A0A085GJE9)
  formate + acetyl-CoA = pyruvate + CoA [RHEA:11844]

Pathway: pyruvate fermentation (fermentation) in Ewingella americana ATCC 33852.
